A KEGG organism pathway
Organism: Spiribacter salinus (Prokaryotes > Bacteria > other Gammaproteobacteria > Spiribacter)
Genes are placed on KEGG's reference pathway by orthology. The organism may not use every step.

Genes
* SPISAL_07510: DNA-directed RNA polymerase subunit beta [K03043; EC 2.7.7.6]
* SPISAL_07505: DNA-directed RNA polymerase subunit beta' [K03046; EC 2.7.7.6]
* SPISAL_07350: DNA-directed RNA polymerase subunit alpha [K03040; EC 2.7.7.6]
* rpoZ (SPISAL_01450): DNA-directed RNA polymerase subunit omega [K03060; EC 2.7.7.6]

This pathway is RNA polymerase - Spiribacter salinus.
KEGG pathway ssal03020
Class: Genetic Information Processing > Transcription
